Reactions with no subsystem in Actinophytocola xinjiangensis CGMCC 4 4663
Subsystem of EMBL GEMs Actinophytocola xinjiangensis CGMCC 4 4663, a genome-scale metabolic model of Actinophytocola xinjiangensis CGMCC 4 4663. It holds 24 reactions and 18 genes.

1. Arsenate reductase (thioredoxin) (ASR2), EC 1.20.4.4
   Arsenate + Reduced thioredoxin → Arsenite + H2O + Oxidized thioredoxin  (cytosol)
   Genes: WP_075134088.1

2. 3 hydroxyacyl CoA dehydratase  3 hydroxydodecanoyl CoA (ECOAH5_2)
   (S)-3-Hydroxydodecanoyl-CoA ⇌ H2O + Trans Dodec 2 enoyl CoA  (cytosol)
   Genes: WP_075136546.1 or WP_075136636.1

3. NAD(P)H-flavin oxidoreductase (FLDO), EC 1.5.1.39
   Reduced FMN + NADP+ → FMN + H+ + NADPH  (cytosol)
   Genes: WP_075135550.1

4. 3 hydroxyacyl CoA dehydrogenase  acetoacetyl CoA (HACD1_2)
   Acetoacetyl-CoA + H+ + NADH ⇌ NAD+ + S 3 Hydroxybutyryl CoA  (cytosol)
   Genes: WP_075131494.1

5. 3 hydroxyacyl CoA dehydratase  3 hydroxybutanoyl CoA (ECOAH1_2)
   S 3 Hydroxybutyryl CoA ⇌ Crotonoyl-CoA + H2O  (cytosol)
   Genes: WP_075136546.1 or WP_075136636.1

6. Acetohydroxy acid isomeroreductase (KARA1i), EC 1.1.1.86
   (S)-2-Acetolactate + H+ + NADPH → (R)-2,3-Dihydroxy-3-methylbutanoate + NADP+  (cytosol)
   Genes: WP_075134910.1

7. 3-ketoacyl-CoA thiolase (KAT2), EC 2.3.1.9
   3-Oxohexanoyl-CoA + CoA → Acetyl-CoA + Butanoyl-CoA  (cytosol)
   Genes: WP_075132264.1 or WP_075136079.1 or WP_075138382.1

8. 3-ketoacyl-CoA thiolase (KAT3), EC 2.3.1.9
   3-Oxooctanoyl-CoA + CoA → Acetyl-CoA + Hexanoyl-CoA (n-C6:0CoA)  (cytosol)
   Genes: WP_075132264.1 or WP_075136079.1 or WP_075138382.1

9. 3-ketoacyl-CoA thiolase (KAT4), EC 2.3.1.9
   3-Oxodecanoyl-CoA + CoA → Acetyl-CoA + Octanoyl-CoA (n-C8:0CoA)  (cytosol)
   Genes: WP_075132264.1 or WP_075136079.1 or WP_075138382.1

10. 3-ketoacyl-CoA thiolase (KAT5), EC 2.3.1.9
   3-Oxododecanoyl-CoA + CoA → Acetyl-CoA + Decanoyl-CoA (n-C10:0CoA)  (cytosol)
   Genes: WP_075132264.1 or WP_075136079.1 or WP_075138382.1

11. 3-ketoacyl-CoA thiolase (KAT6), EC 2.3.1.9
   3-Oxotetradecanoyl-CoA + CoA → Acetyl-CoA + Dodecanoyl-CoA (n-C12:0CoA)  (cytosol)
   Genes: WP_075132264.1 or WP_075136079.1 or WP_075138382.1

12. 3-ketoacyl-CoA thiolase (KAT7), EC 2.3.1.9
   3-Oxohexadecanoyl-CoA + CoA → Acetyl-CoA + Tetradecanoyl-CoA (n-C14:0CoA)  (cytosol)
   Genes: WP_075132264.1 or WP_075136079.1 or WP_075138382.1

13. Nicotinate phosphoribosyltransferase (NCTPPRT)
   Nicotinate D-ribonucleotide + Diphosphate ⇌ H+ + Nicotinate + 5-Phospho-alpha-D-ribose 1-diphosphate  (cytosol)

14. NADH oxidase (NOX), EC 1.6.3.3
   H+ + NADH + O2 → Hydrogen peroxide + NAD+  (cytosol)
   Genes: WP_075132637.1 and WP_075135849.1

15. OP4ENH3, EC 4.2.1.80
   H2O + 2-Oxopent-4-enoate → 4-Hydroxy-2-oxopentanoate  (cytosol)
   Genes: WP_084734804.1

16. HOPNTAL3, EC 4.1.3.39
   4-Hydroxy-2-oxopentanoate → Acetaldehyde + Pyruvate  (cytosol)

17. Acetaldehyde:ferredoxin oxidoreductase (AOR_CL)
   Acetaldehyde + H2O + Ferredoxin (oxidized form 4:2) → Acetate + 3 H+ + Ferredoxin (reduced form 4:2)  (cytosol)
   Genes: WP_075137492.1

18. Phosphoglycerate mutase (PGM_1), EC 5.4.2.12
   3-Phospho-D-glycerate ⇌ D-Glycerate 2-phosphate  (cytosol)
   Genes: WP_075133312.1 or WP_075134954.1

19. PPGKr, EC 3.1.3.9
   D-Glucose 6-phosphate + H2O → D-Glucose + Phosphate  (cytosol)
   Genes: WP_075131586.1

20. SCYSSL (SCYSSL_1)
   2 Reduced glutathione + S-Sulfo-L-cysteine ⇌ L-Cysteine + Oxidized glutathione + H+ + Sulfite  (cytosol)

21. Cysteine lyase (nadph) (CYSLY3)
   L-Cysteine + H+ + NADPH → L-Alanine + Hydrogen sulfide + NADP+  (cytosol)
   Genes: WP_075135239.1

22. Biomass reaction (Growth)
   0.000215957 10-Formyltetrahydrofolate + 0.497466 L-Alanine + 0.000215957 S-Adenosyl-L-methionine + 0.286451 L-Arginine + 0.233442 L-Asparagine + 0.233442 L-Aspartate + 52.4155 ATP + 0.00504062 Calcium + 0.00504062 Chloride + 0.000557809 CoA + 9.68419e-05 Co2+ + 0.129292 CTP + 0.000686609 Cu2+ + 0.0886878 L-Cysteine + 0.0253397 DATP + 0.0261638 DCTP + 0.0261638 DGTP + 0.0253397 DTTP + 0.000215957 FAD + 0.00650293 Fe2+ + 0.00756142 Fe3+ + 0.254849 L-Glutamine + 0.254849 L-Glutamate + 0.59329 Glycine + 0.208303 GTP + 47.0666 H2O + 0.0917461 L-Histidine + 0.281354 L-Isoleucine + 0.189029 Potassium + 0.436303 L-Leucine + 0.332324 L-Lysine + 0.148832 L-Methionine + 0.00840103 Magnesium + 0.000215957 5,10-Methylenetetrahydrofolate + 0.000669178 Mn2+ + 9.68419e-05 Menaquinol 8 + 0.00177318 NAD+ + 0.000432883 NADP+ + 0.179414 L-Phenylalanine + 0.214074 L-Proline + 0.000215957 Pyridoxal 5'-phosphate + 0.000215957 Riboflavin + 0.208977 L-Serine + 0.004201 Sulfate + 0.000215957 5,6,7,8-Tetrahydrofolate + 0.000215957 Thiamine diphosphate + 0.245675 L-Threonine + 0.0550478 L-Tryptophan + 0.133541 L-Tyrosine + 0.0968419 Undecaprenyl-diphospho-N-acetylmuramoyl-(N-acetylglucosamine)-L-ala-D-glu-meso-2,6-diaminopimeloyl-D-ala-D-ala + 0.139553 UTP + 0.409798 L-Valine + 0.000330231 Zinc → 52.2462 ADP + 52.2462 H+ + 52.242 Phosphate + 0.749462 Diphosphate  (cytosol)

23. O succinylhomoserine lyase  L cysteine (SHSL1_1)
   L-Cysteine + O-Succinyl-L-homoserine → H+ + Succinate + L Cystathionine  (cytosol)

24. Cystathionine g lyase (CYSTGL_1)
   H2O + L Cystathionine → 2-Oxobutanoate + L-Cysteine + Ammonium  (cytosol)
   Genes: WP_075137280.1

Genes: WP_075137492.1, WP_075134088.1, WP_075135239.1, WP_075137280.1, WP_075136546.1, WP_075136636.1, WP_075135550.1, WP_075131494.1, WP_075134910.1, WP_075132264.1, WP_075136079.1, WP_075138382.1, WP_075132637.1, WP_075135849.1, WP_084734804.1, WP_075133312.1, WP_075134954.1, WP_075131586.1